Organism: Saitozyma podzolica. Proteins placed by automatic annotation (unreviewed entries).

Sub-pathway: acetoacetyl-CoA from succinyl-CoA
Step 1 of 1: 3-oxoacid CoA-transferase (EC 2.8.3.5). Genes: EHS25_002770 (A0A427YDR7), EHS25_000313 (A0A427YVV6), EHS25_000841 (A0A427YXE2)
  a 3-oxo acid + succinyl-CoA = a 3-oxoacyl-CoA + succinate [RHEA:24564]

Pathway: succinyl-CoA degradation (ketone metabolism) in Saitozyma podzolica.
